Phospholipid biosynthesis in Pararhodospirillum photometricum DSM 122

Genome GCF_000284415.1 (Alphaproteobacteria); 4 of 8 orthologous groups present.

- PlsC, 1-acyl-sn-glycerol-3-phosphate acyltransferase (COG0204; EC 2.3.1.51): RSPPHO_RS01125 (WP_014413446.1, 266 aa), RSPPHO_RS07930 (WP_014414751.1, 244 aa)
  a 1-acyl-sn-glycero-3-phosphate + an acyl-CoA = a 1,2-diacyl-sn-glycero-3-phosphate + CoA
- CdsA, CDP-diglyceride synthetase (COG0575; EC 2.7.7.41): RSPPHO_RS00965 (WP_041793652.1, 261 aa)
  a 1,2-diacyl-sn-glycero-3-phosphate + CTP + H(+) = a CDP-1,2-diacyl-sn-glycerol + diphosphate
- Psd, Phosphatidylserine decarboxylase (COG0688; EC 4.1.1.65): RSPPHO_RS01870 (WP_041796326.1, 236 aa), RSPPHO_RS09100 (WP_014414959.1, 376 aa)
  a 1,2-diacyl-sn-glycero-3-phospho-L-serine + H(+) = a 1,2-diacyl-sn-glycero-3-phosphoethanolamine + CO2
- PgpA, Phosphatidylglycerophosphatase A (COG1267; EC 3.1.3.27): RSPPHO_RS15625 (WP_041795899.1, 156 aa)
  a 1,2-diacyl-sn-glycero-3-phospho-(1'-sn-glycero-3'-phosphate) + H2O = a 1,2-diacyl-sn-glycero-3-phospho-(1'-sn-glycerol) + phosphate
Not found in this genome: PlsB (COG2937), Cls (COG1502), PgsA (COG0558), PgpB (COG0671)
